L-arabinan degradation in Agromyces seonyuensis

Class: Glycan metabolism. Proteins placed by automatic annotation (unreviewed entries).

Other members. Genes: GB864_17435 (A0A6I4P199)
